Cell cycle organisation > cytokinesis > phragmoplast microtubule organization > microtubule-associated protein (MAP65-2)
Trochodendron aralioides, MapMan bin assignment (PLAZA 5.0)

Identifier: 13.4.3.6
Parent bin: Cell cycle organisation > cytokinesis > phragmoplast microtubule organization

Genes assigned to this bin (4):
- TAR624G0252
- TAR626G1891
- TAR627G1142
- TAR629G1685
